Pathway: Amino sugar and nucleotide sugar metabolism - Maricaulis maris
KEGG pathway mmr00520
Organism: Maricaulis maris (Prokaryotes > Bacteria > Alphaproteobacteria > Maricaulis)
Derived from the reference map by orthology, which does not show that the pathway is active here.
Only part of this genome's gene assignments is listed here.
Class: Metabolism > Glycan biosynthesis and metabolism

## UDP-MurNAc biosynthesis, Fru-6P => UDP-MurNAc (module M00995, complete in this genome)
(1) D-Fructose 6-phosphate => D-Glucosamine 6-phosphate. Reaction R00768.
(2) D-Glucosamine 6-phosphate <=> alpha-D-Glucosamine 1-phosphate. alpha-D-Glucosamine 1-phosphate <=> D-Glucosamine 6-phosphate (R02060, EC 5.4.2.10). Catalysed by phosphoglucosamine mutase: Mmar10_2490.
(3) alpha-D-Glucosamine 1-phosphate => N-Acetyl-alpha-D-glucosamine 1-phosphate. Reaction R05332.
(4) N-Acetyl-alpha-D-glucosamine 1-phosphate => UDP-N-acetyl-alpha-D-glucosamine. Reaction R00416.
(5) UDP-N-acetyl-alpha-D-glucosamine => UDP-N-acetyl-3-(1-carboxyvinyl)-D-glucosamine. Reaction R00660.
(6) UDP-N-acetyl-3-(1-carboxyvinyl)-D-glucosamine => UDP-N-acetylmuramate. UDP-N-acetylmuramate + NAD+ <=> UDP-N-acetyl-3-(1-carboxyvinyl)-D-glucosamine + NADH + H+ (R03191, EC 1.3.1.98). Catalysed by UDP-N-acetylmuramate dehydrogenase: Mmar10_2076. Alternatively: UDP-N-acetylmuramate + NADP+ <=> UDP-N-acetyl-3-(1-carboxyvinyl)-D-glucosamine + NADPH + H+ (R03192, EC 1.3.1.98). Catalysed by UDP-N-acetylmuramate dehydrogenase: Mmar10_2076.

## UDP-MurNAc biosynthesis, anhMurNAc => UDP-MurNAc (module M00996, partly present)
(1) 1,6-Anhydro-N-acetyl-beta-muramate => N-Acetylmuramic acid 6-phosphate. ATP + 1,6-Anhydro-N-acetyl-beta-muramate + H2O <=> ADP + N-Acetylmuramic acid 6-phosphate (R12755, EC 2.7.1.170). Catalysed by anhydro-N-acetylmuramic acid kinase: Mmar10_1309.
(2) N-Acetylmuramic acid 6-phosphate => N-Acetylmuramate. Reaction R11785.
(3) N-Acetylmuramate => N-Acetylmuramic acid alpha-1-phosphate. Reaction R11024.
(4) N-Acetylmuramic acid alpha-1-phosphate => UDP-N-acetylmuramate. N-Acetylmuramic acid alpha-1-phosphate + UTP <=> UDP-N-acetylmuramate + Diphosphate (R11025, EC 2.7.7.99). Catalysed by N-acetyl-alpha-D-muramate 1-phosphate uridylyltransferase: Mmar10_0084.

## Further reactions
  alpha-D-Glucose => alpha-D-Glucose 6-phosphate. ATP + alpha-D-Glucose <=> ADP + alpha-D-Glucose 6-phosphate (R01786, EC 2.7.1.2). Catalysed by glucokinase: Mmar10_2672.
  UDP-glucuronate <=> UDP-D-galacturonate (R01385, EC 5.1.3.6). Catalysed by UDP-glucuronate 4-epimerase: Mmar10_2492.
  Chitobiose => N-Acetyl-D-glucosamine. Chitobiose + H2O <=> 2 N-Acetyl-D-glucosamine (R00022, EC 3.2.1.52). Catalysed by beta-N-acetylhexosaminidase: Mmar10_1912.
  alpha-D-Glucose 6-phosphate <=> beta-D-Fructose 6-phosphate (R02740, EC 5.3.1.9). Catalysed by glucose-6-phosphate isomerase: Mmar10_2431.
  alpha-D-Glucose 6-phosphate <=> D-Fructose 6-phosphate (R13199, EC 5.3.1.9). Catalysed by glucose-6-phosphate isomerase: Mmar10_2431.
  D-Mannose => D-Mannose 6-phosphate. Protein N(pi)-phospho-L-histidine + D-Mannose <=> Protein histidine + D-Mannose 6-phosphate (R02630, EC 2.7.1.191). Catalysed by mannose PTS system EIIA component: Mmar10_0076.

## Modules complete in this genome
  UDP-Glc biosynthesis, Glc => UDP-Glc (M00549)
  UDP-GlcNAc biosynthesis, prokaryotes, Fru-6P => UDP-GlcNAc (M00909)
  UDP-MurNAc biosynthesis, Fru-6P => UDP-MurNAc (M00995)
  UDP-GlcA/GalA biosynthesis, UDP-Glc => UDP-GlcA => UDP-GalA (M00999)
